Organism: Jimgerdemannia flammicorona. Proteins placed by automatic annotation (unreviewed entries).

Other members. Genes: BC936DRAFT_138712 (A0A433BQM2), BC938DRAFT_478791 (A0A433QM95), BC938DRAFT_470572 (A0A433QV52)

Pathway: protein sumoylation (protein modification) in Jimgerdemannia flammicorona.
